Tetrahydrofolylpolyglutamate biosynthesis in Fusarium mexicanum

Class: Cofactor biosynthesis. Proteins placed by automatic annotation (unreviewed entries).

Member: tetrahydrofolate synthase (EC 6.3.2.17). Genes: FMEXI_10037 (A0A8H5IH62), FMEXI_10038 (A0A8H5III3)
  (6S)-5,6,7,8-tetrahydrofolyl-(gamma-L-Glu)(n) + L-glutamate + ATP = (6S)-5,6,7,8-tetrahydrofolyl-(gamma-L-Glu)(n+1) + ADP + phosphate + H(+) [RHEA:10580]
Other members. Genes: FMEXI_5346 (A0A8H5J645)
